Protoheme biosynthesis in Oryza sativa Japonica Group

Class: Porphyrin-containing compound metabolism. Proteins placed by automatic annotation (unreviewed entries).

Sub-pathway: protoheme from protoporphyrin-IX
Step 1 of 1: protoporphyrin ferrochelatase (EC 4.98.1.1). Genes: Os05g0361200 (A0A0P0WLC1), Os09g0297000 (A0A0P0XK63)
  heme b + 2 H(+) = protoporphyrin IX + Fe(2+) [RHEA:22584]
